N(7)-methylguanine-tRNA biosynthesis in Marinobacter salinexigens

Class: tRNA modification. Proteins placed by automatic annotation (unreviewed entries).

Member: tRNA (guanine(46)-N(7))-methyltransferase (EC 2.1.1.33). Genes: trmB (FWJ25_14630, A0A5B0VE08)
  guanosine(46) in tRNA + S-adenosyl-L-methionine = N(7)-methylguanosine(46) in tRNA + S-adenosyl-L-homocysteine [RHEA:42708]
